EMBL GEMs Enterococcus canis NBRC 100695: Reactions with no subsystem
Organism: Enterococcus canis NBRC 100695
15 reactions and 8 genes.

1. Alcohol dehydrogenase (ethanol, NADP), EC 1.1.1.71
   Acetaldehyde + H+ + Nicotinamide adenine dinucleotide phosphate - reduced → Ethanol + Nicotinamide adenine dinucleotide phosphate  (cytosol)
   Genes: WP_067389743.1

2. LL-diaminopimelate aminotransferase, EC 2.6.1.83
   LL-2,6-Diaminoheptanedioate + 2-Oxoglutarate → L-Glutamate + H+ + H2O + 2,3,4,5-Tetrahydrodipicolinate  (cytosol)

3. Biomass reaction
   0.000215957 10-Formyltetrahydrofolate + 0.497466 L-Alanine + 0.000215957 S-Adenosyl-L-methionine + 0.286451 L-Arginine + 0.233442 L-Asparagine + 0.233442 L-Aspartate + 52.4155 ATP + 0.00504062 Calcium + 0.00504062 Chloride + 0.000557809 Coenzyme A + 9.68419e-05 Co2+ + 0.129292 CTP + 0.000686609 Cu2+ + 0.0886878 L-Cysteine + 0.0253397 DATP + 0.0261638 DCTP + 0.0261638 DGTP + 0.0253397 DTTP + 0.000215957 Flavin adenine dinucleotide oxidized + 0.00650293 Fe2+ + 0.00756142 Fe3+ + 0.254849 L-Glutamine + 0.254849 L-Glutamate + 0.59329 Glycine + 0.208303 GTP + 47.0666 H2O + 0.0917461 L-Histidine + 0.281354 L-Isoleucine + 0.189029 Potassium + 0.436303 L-Leucine + 0.332324 L-Lysine + 0.148832 L-Methionine + 0.00840103 Magnesium + 0.000215957 5,10-Methylenetetrahydrofolate + 0.000669178 Mn2+ + 9.68419e-05 Menaquinol 8 + 0.00177318 Nicotinamide adenine dinucleotide + 0.000432883 Nicotinamide adenine dinucleotide phosphate + 0.179414 L-Phenylalanine + 0.214074 L-Proline + 0.000215957 Pyridoxal 5'-phosphate + 0.000215957 Riboflavin + 0.208977 L-Serine + 0.004201 Sulfate + 0.000215957 5,6,7,8-Tetrahydrofolate + 0.000215957 Thiamine diphosphate + 0.245675 L-Threonine + 0.0550478 L-Tryptophan + 0.133541 L-Tyrosine + 0.0968419 Undecaprenyl-diphospho-N-acetylmuramoyl-(N-acetylglucosamine)-L-ala-D-glu-meso-2,6-diaminopimeloyl-D-ala-D-ala + 0.139553 UTP + 0.409798 L-Valine + 0.000330231 Zinc → 52.2462 ADP + 52.2462 H+ + 52.242 Phosphate + 0.749462 Diphosphate  (cytosol)

4. NAD(P)H-flavin oxidoreductase, EC 1.5.1.39
   Reduced FMN + Nicotinamide adenine dinucleotide phosphate → FMN + H+ + Nicotinamide adenine dinucleotide phosphate - reduced  (cytosol)
   Genes: WP_067390465.1

5. Glutathione peroxidase
   Oxidized glutathione + 2 H2O ⇌ 2 Reduced glutathione + Hydrogen peroxide  (extracellular space)
   Genes: WP_067392963.1

6. 3 hydroxyacyl CoA dehydrogenase  acetoacetyl CoA
   Acetoacetyl-CoA + H+ + Nicotinamide adenine dinucleotide - reduced ⇌ Nicotinamide adenine dinucleotide + S 3 Hydroxybutyryl CoA  (cytosol)
   Genes: WP_067389768.1

7. 3 hydroxyacyl CoA dehydratase  3 hydroxybutanoyl CoA
   S 3 Hydroxybutyryl CoA ⇌ Crotonoyl-CoA + H2O  (cytosol)

8. 2-hydroxyhepta-2,4-diene-1,7-dioate isomerase
   2-Hydroxyhepta-2-4-dienedioate ⇌ 2-Oxohept-3-ene-1,7-dioate  (cytosol)

9. IMP cyclohydrolase, EC 3.5.4.10
   5-Formamido-1-(5-phospho-D-ribosyl)imidazole-4-carboxamide → H2O + IMP  (cytosol)
   Genes: WP_067391413.1

10. Nicotinate phosphoribosyltransferase
   Nicotinate D-ribonucleotide + Diphosphate ⇌ H+ + Nicotinate + 5-Phospho-alpha-D-ribose 1-diphosphate  (cytosol)
   Genes: WP_067392844.1

11. Phosphoglycerate mutase, EC 5.4.2.12
   3-Phospho-D-glycerate ⇌ D-Glycerate 2-phosphate  (cytosol)
   Genes: WP_067394328.1

12. Pyruvate synthase
   Coenzyme A + Pyruvate + Ferredoxin (oxidized form 4:2) ⇌ Acetyl-CoA + CO2 + H+ + Ferredoxin (reduced form 4:2)  (cytosol)
   Genes: WP_067390727.1

13. Hydroxymethylglutaryl CoA synthase (ir), EC 2.3.3.10
   Acetoacetyl-CoA + Acetyl-CoA + H2O → Coenzyme A + H+ + Hydroxymethylglutaryl CoA  (cytosol)

14. Hydroxymethylglutaryl CoA reductase (ir), EC 1.1.1.34
   2 H+ + 2 Nicotinamide adenine dinucleotide phosphate - reduced + Hydroxymethylglutaryl CoA → Coenzyme A + 2 Nicotinamide adenine dinucleotide phosphate + R Mevalonate  (cytosol)

15. SCYSSL
   2 Reduced glutathione + S-Sulfo-L-cysteine ⇌ L-Cysteine + Oxidized glutathione + H+ + Sulfite  (cytosol)